A KEGG organism pathway
Organism: Corynebacterium frankenforstense (Prokaryotes > Bacteria > Actinomycetota > Corynebacterium)
The steps and any description are KEGG's general ones. This genome's genes are matched to them by orthology.

## Reaction sequence 1
1. beta-D-Glucose 6-phosphate => D-Glucono-1,5-lactone 6-phosphate. beta-D-Glucose 6-phosphate + NADP+ <=> D-Glucono-1,5-lactone 6-phosphate + NADPH + H+ (R02736, EC 1.1.1.363, 1.1.1.49). Catalysed by glucose-6-phosphate 1-dehydrogenase: CFRA_05510. Alternatively: beta-D-Glucose 6-phosphate + NAD+ <=> D-Glucono-1,5-lactone 6-phosphate + NADH + H+ (R10907, EC 1.1.1.363). Catalysed by glucose-6-phosphate 1-dehydrogenase: CFRA_05510.
2. D-Glucono-1,5-lactone 6-phosphate => 6-Phospho-D-gluconate. D-Glucono-1,5-lactone 6-phosphate + H2O <=> 6-Phospho-D-gluconate (R02035, EC 3.1.1.31). Catalysed by 6-phosphogluconolactonase: CFRA_05500.
3. 6-Phospho-D-gluconate => D-Ribulose 5-phosphate. 6-Phospho-D-gluconate + NADP+ <=> D-Ribulose 5-phosphate + CO2 + NADPH + H+ (R01528, EC 1.1.1.44). Catalysed by 6-phosphogluconate dehydrogenase: CFRA_06035. Alternatively: 6-Phospho-D-gluconate + NAD+ <=> D-Ribulose 5-phosphate + CO2 + NADH + H+ (R10221, EC 1.1.1.343). Catalysed by 6-phosphogluconate dehydrogenase: CFRA_06035.
4. D-Ribulose 5-phosphate <=> D-Xylulose 5-phosphate (R01529, EC 5.1.3.1). Catalysed by ribulose-phosphate 3-epimerase: CFRA_05425.
5. From the product of step 3: D-Ribulose 5-phosphate <=> D-Ribose 5-phosphate. D-Ribose 5-phosphate <=> D-Ribulose 5-phosphate (R01056, EC 5.3.1.6). Catalysed by ribose 5-phosphate isomerase B: CFRA_09240.
6. D-Ribose 5-phosphate + D-Xylulose 5-phosphate <=> Sedoheptulose 7-phosphate + D-Glyceraldehyde 3-phosphate. Sedoheptulose 7-phosphate + D-Glyceraldehyde 3-phosphate <=> D-Ribose 5-phosphate + D-Xylulose 5-phosphate (R01641, EC 2.2.1.1). Catalysed by transketolase: CFRA_05520.
7. Sedoheptulose 7-phosphate + D-Glyceraldehyde 3-phosphate <=> D-Erythrose 4-phosphate + D-Fructose 6-phosphate (R08575, EC 2.2.1.2). Catalysed by transaldolase: CFRA_05515.
8. D-Erythrose 4-phosphate + D-Xylulose 5-phosphate <=> D-Fructose 6-phosphate + D-Glyceraldehyde 3-phosphate. D-Fructose 6-phosphate + D-Glyceraldehyde 3-phosphate <=> D-Erythrose 4-phosphate + D-Xylulose 5-phosphate (R01067, EC 2.2.1.1). Catalysed by transketolase: CFRA_05520.
9. D-Fructose 6-phosphate <=> alpha-D-Glucose 6-phosphate. alpha-D-Glucose 6-phosphate <=> D-Fructose 6-phosphate (R13199, EC 5.3.1.9). Catalysed by glucose-6-phosphate isomerase: CFRA_03480.
10. alpha-D-Glucose 6-phosphate <=> beta-D-Glucose 6-phosphate (R02739, EC 5.3.1.9). Catalysed by glucose-6-phosphate isomerase: CFRA_03480.

## Reaction sequence 2 (genes listed for only part of it)
1. D-Ribulose 5-phosphate + Formaldehyde <=> D-arabino-Hex-3-ulose 6-phosphate. Reaction R05338. No gene is listed for this step.
2. D-arabino-Hex-3-ulose 6-phosphate <=> D-Fructose 6-phosphate. Reaction R05339. No gene is listed for this step.
3. D-Fructose 6-phosphate => D-Fructose 1,6-bisphosphate. ATP + D-Fructose 6-phosphate <=> ADP + D-Fructose 1,6-bisphosphate (R00756, EC 2.7.1.11). Catalysed by ATP-dependent phosphofructokinase / diphosphate-dependent phosphofructokinase: CFRA_06750.
4. D-Fructose 1,6-bisphosphate <=> D-Glyceraldehyde 3-phosphate. D-Fructose 1,6-bisphosphate <=> Glycerone phosphate + D-Glyceraldehyde 3-phosphate (R01068, EC 4.1.2.13). Catalysed by fructose-bisphosphate aldolase, class II: CFRA_10575.

## Further reactions
* D-Ribose 5-phosphate <=> 5-Phospho-alpha-D-ribose 1-diphosphate. ATP + D-Ribose 5-phosphate <=> AMP + 5-Phospho-alpha-D-ribose 1-diphosphate (R01049, EC 2.7.6.1). Catalysed by ribose-phosphate pyrophosphokinase: CFRA_03870.
* D-Fructose 6-phosphate <=> D-Fructose 1,6-bisphosphate. Diphosphate + D-Fructose 6-phosphate <=> Orthophosphate + D-Fructose 1,6-bisphosphate (R00764, EC 2.7.1.90). Catalysed by ATP-dependent phosphofructokinase / diphosphate-dependent phosphofructokinase: CFRA_06750.
* D-Fructose 1,6-bisphosphate => D-Fructose 6-phosphate. D-Fructose 1,6-bisphosphate + H2O <=> D-Fructose 6-phosphate + Orthophosphate (R00762, EC 3.1.3.11). Catalysed by fructose-1,6-bisphosphatase II: glpX (CFRA_04075).
* alpha-D-Glucose 6-phosphate <=> beta-D-Fructose 6-phosphate (R02740, EC 5.3.1.9). Catalysed by glucose-6-phosphate isomerase: CFRA_03480.
* D-Gluconic acid => 6-Phospho-D-gluconate. ATP + D-Gluconic acid <=> ADP + 6-Phospho-D-gluconate (R01737, EC 2.7.1.12). Catalysed by gluconokinase: CFRA_09525.
* D-Ribose <=> D-Ribose 5-phosphate. ATP + D-Ribose <=> ADP + D-Ribose 5-phosphate (R01051, EC 2.7.1.15). Catalysed by ribokinase: CFRA_08860.
* alpha-D-Ribose 1-phosphate <=> D-Ribose 5-phosphate (R01057, EC 5.4.2.2). Catalysed by phosphoglucomutase: CFRA_09780.
* 2-Deoxy-D-ribose 5-phosphate <=> D-Glyceraldehyde 3-phosphate. 2-Deoxy-D-ribose 5-phosphate <=> D-Glyceraldehyde 3-phosphate + Acetaldehyde (R01066, EC 4.1.2.4). Catalysed by deoxyribose-phosphate aldolase: CFRA_01795.
* Deoxyribose <=> 2-Deoxy-D-ribose 5-phosphate. 2-Deoxy-D-ribose 5-phosphate + ADP <=> Deoxyribose + ATP (R02750, EC 2.7.1.15). Catalysed by ribokinase: CFRA_08860.

This pathway is Pentose phosphate pathway - Corynebacterium frankenforstense.
KEGG pathway cfk00030
Class: Metabolism > Carbohydrate metabolism

## Modules complete in this genome
* Pentose phosphate pathway (Pentose phosphate cycle) (M00004)
* PRPP biosynthesis, ribose-5P => PRPP (M00005)
* Pentose phosphate pathway, oxidative phase, glucose-6P => ribulose-5P (M00006)
* Pentose phosphate pathway, non-oxidative phase, fructose-6P => ribose-5P (M00007)
